Organism: Pikeienuella piscinae. Proteins placed by automatic annotation (unreviewed entries).

Sub-pathway: 7,8-dihydroneopterin triphosphate from GTP
Step 1 of 1: GTP cyclohydrolase I (EC 3.5.4.16). Genes: folE2 (G5B40_02255, A0A7L5BST3), G5B40_12415 (A0A7L5BXN0)
  GTP + H2O = 7,8-dihydroneopterin 3'-triphosphate + formate + H(+) [RHEA:17473]

Pathway: 7,8-dihydroneopterin triphosphate biosynthesis (cofactor biosynthesis) in Pikeienuella piscinae.
